Organism: Pan paniscus. Proteins placed by automatic annotation (unreviewed entries).

Member: non-specific serine/threonine protein kinase (EC 2.7.11.1). Genes: ENSPPAG00000027356.1 (A0A2R8ZTH6)
  L-seryl-[protein] + ATP = O-phospho-L-seryl-[protein] + ADP + H(+) [RHEA:17989]
  L-threonyl-[protein] + ATP = O-phospho-L-threonyl-[protein] + ADP + H(+) [RHEA:46608]
Member: small monomeric GTPase (EC 3.6.5.2). Genes: ENSPPAG00000030570.1 (A0A2R9AGX6), ENSPPAG00000033519.1 (A0A2R9AZR8)
  GTP + H2O = GDP + phosphate + H(+) [RHEA:19669]
Member: non-specific serine/threonine protein kinase (EC 2.7.11.1). Genes: ENSPPAG00000027356.1 (A0A2R8ZTG9)
  L-threonyl-[protein] + ATP = O-phospho-L-threonyl-[protein] + ADP + H(+) [RHEA:46608]
  L-seryl-[protein] + ATP = O-phospho-L-seryl-[protein] + ADP + H(+) [RHEA:17989]
Other members. Genes: ENSPPAG00000000521.1 (A0A2R8Z5X6), ENSPPAG00000001351.1 (A0A2R8Z6J6), ENSPPAG00000001290.1 (A0A2R8Z6S9), ENSPPAG00000006152.1 (A0A2R8Z955), ENSPPAG00000006486.1 (A0A2R8Z9C8), ENSPPAG00000006846.1 (A0A2R8ZA23), ENSPPAG00000009240.1 (A0A2R8ZAJ6), ENSPPAG00000008832.1 (A0A2R8ZAT6), ENSPPAG00000010553.1 (A0A2R8ZBB2), ENSPPAG00000011628.1 (A0A2R8ZC89), ENSPPAG00000011718.1 (A0A2R8ZCU0), ENSPPAG00000012984.1 (A0A2R8ZDW1), ENSPPAG00000013599.1 (A0A2R8ZDZ3), ENSPPAG00000015512.1 (A0A2R8ZFS1), ENSPPAG00000016393.1 (A0A2R8ZFV3), ENSPPAG00000016953.1 (A0A2R8ZGK7), ENSPPAG00000021821.1 (A0A2R8ZK63), ENSPPAG00000023101.1 (A0A2R8ZKW4), ENSPPAG00000015909.1 (A0A2R8ZLZ5), ENSPPAG00000024283.1 (A0A2R8ZM83), ENSPPAG00000023514.1 (A0A2R8ZME1), ENSPPAG00000024469.1 (A0A2R8ZMK6), ENSPPAG00000023858.1 (A0A2R8ZMV7), ENSPPAG00000017794.1 (A0A2R8ZN35), ENSPPAG00000024904.1 (A0A2R8ZN66), ENSPPAG00000025196.1 (A0A2R8ZNX6), ENSPPAG00000025806.1 (A0A2R8ZPI6), ENSPPAG00000025815.1 (A0A2R8ZPK9), ENSPPAG00000025871.1 (A0A2R8ZPM4), ENSPPAG00000026281.1 (A0A2R8ZQM2), ENSPPAG00000027016.1 (A0A2R8ZRY5), ENSPPAG00000027105.1 (A0A2R8ZS60), ENSPPAG00000025621.1 (A0A2R8ZSB6), ENSPPAG00000026638.1 (A0A2R8ZU72), ENSPPAG00000027368.1 (A0A2R8ZUN0), ENSPPAG00000027651.1 (A0A2R8ZV31), ENSPPAG00000027478.1 (A0A2R8ZVA7), ENSPPAG00000027921.1 (A0A2R8ZWP2), ENSPPAG00000028088.1 (A0A2R8ZXX2), ENSPPAG00000028246.1 (A0A2R8ZYJ6), ENSPPAG00000028118.1 (A0A2R8ZYV9), ENSPPAG00000028385.1 (A0A2R8ZZB0), ENSPPAG00000028198.1 (A0A2R8ZZB4), ENSPPAG00000028429.1 (A0A2R8ZZY8), ENSPPAG00000028593.1 (A0A2R9A0U8), ENSPPAG00000027753.1 (A0A2R9A1G2), ENSPPAG00000028756.1 (A0A2R9A1J0), ENSPPAG00000029019.1 (A0A2R9A332), ENSPPAG00000029088.1 (A0A2R9A3B9), ENSPPAG00000029171.1 (A0A2R9A407), ENSPPAG00000029340.1 (A0A2R9A4T3), ENSPPAG00000029638.1 (A0A2R9A6N6), ENSPPAG00000029949.1 (A0A2R9A8C9), ENSPPAG00000029406.1 (A0A2R9A9W7), ENSPPAG00000030252.1 (A0A2R9AAB1), ENSPPAG00000029408.1 (A0A2R9AAG8), ENSPPAG00000030246.1 (A0A2R9ABK4), ENSPPAG00000029767.1 (A0A2R9AC80), ENSPPAG00000030680.1 (A0A2R9ACS1), ENSPPAG00000029910.1 (A0A2R9AD32), ENSPPAG00000030847.1 (A0A2R9ADL7), ENSPPAG00000029684.1 (A0A2R9AEI2), ENSPPAG00000031525.1 (A0A2R9AHN5), ENSPPAG00000031685.1 (A0A2R9AIR0), ENSPPAG00000031745.1 (A0A2R9AIW6), ENSPPAG00000030912.1 (A0A2R9AIW9), ENSPPAG00000031633.1 (A0A2R9AJ65), ENSPPAG00000031727.1 (A0A2R9AJ94), RNF168 (A0A2R9AJJ1), ENSPPAG00000031770.1 (A0A2R9AKQ7), ENSPPAG00000032215.1 (A0A2R9ALE1), ENSPPAG00000032439.1 (A0A2R9AMN4), RNF8 (A0A2R9AN67), ENSPPAG00000033090.1 (A0A2R9AR15), ENSPPAG00000033155.1 (A0A2R9ARI6), ENSPPAG00000032367.1 (A0A2R9ARQ9), ENSPPAG00000032380.1 (A0A2R9AU77), ENSPPAG00000032512.1 (A0A2R9AUW8), ENSPPAG00000033833.1 (A0A2R9AVB6), ENSPPAG00000033789.1 (A0A2R9AVD1), ENSPPAG00000032811.1 (A0A2R9AWB0), ENSPPAG00000032920.1 (A0A2R9AWS5), ENSPPAG00000033329.1 (A0A2R9AX64), ENSPPAG00000034156.1 (A0A2R9AXG1), ENSPPAG00000034185.1 (A0A2R9AXR3), ENSPPAG00000034421.1 (A0A2R9AYV5), ENSPPAG00000033511.1 (A0A2R9AZP8), ENSPPAG00000033901.1 (A0A2R9B066), ENSPPAG00000034661.1 (A0A2R9B083), ENSPPAG00000034615.1 (A0A2R9B098), ENSPPAG00000034799.1 (A0A2R9B0V3), ENSPPAG00000035080.1 (A0A2R9B2S4), ENSPPAG00000035343.1 (A0A2R9B4M6), ENSPPAG00000035618.1 (A0A2R9B5T6), ENSPPAG00000035707.1 (A0A2R9B6D9), ENSPPAG00000035784.1 (A0A2R9B6S4), ENSPPAG00000034773.1 (A0A2R9B7B3), ENSPPAG00000035275.1 (A0A2R9B7R6), ENSPPAG00000034889.1 (A0A2R9B822), ENSPPAG00000036006.1 (A0A2R9B836), ENSPPAG00000035878.1 (A0A2R9B8U5), ENSPPAG00000036130.1 (A0A2R9B8V4), ENSPPAG00000036385.1 (A0A2R9BAH3), ENSPPAG00000035797.1 (A0A2R9BAL7), ENSPPAG00000036559.1 (A0A2R9BBJ8), ENSPPAG00000036790.1 (A0A2R9BCU1), ENSPPAG00000036985.1 (A0A2R9BDW5), ENSPPAG00000036791.1 (A0A2R9BE36), ENSPPAG00000036941.1 (A0A2R9BEY4), ENSPPAG00000037059.1 (A0A2R9BFL6), ENSPPAG00000036819.1 (A0A2R9BGT5), ENSPPAG00000037555.1 (A0A2R9BHF6), ENSPPAG00000037625.1 (A0A2R9BHT5), ENSPPAG00000037743.1 (A0A2R9BIU7), ENSPPAG00000037721.1 (A0A2R9BJ86), ENSPPAG00000037919.1 (A0A2R9BN19), ENSPPAG00000038506.1 (A0A2R9BN69), ENSPPAG00000038518.1 (A0A2R9BNH0), ENSPPAG00000038644.1 (A0A2R9BP67), ENSPPAG00000038958.1 (A0A2R9BRR8), ENSPPAG00000039087.1 (A0A2R9BRU7), ENSPPAG00000039017.1 (A0A2R9BS61), ENSPPAG00000039134.1 (A0A2R9BS67), ENSPPAG00000039435.1 (A0A2R9BU05), ENSPPAG00000039501.1 (A0A2R9BUA9), ENSPPAG00000039495.1 (A0A2R9BUW2), ENSPPAG00000038414.1 (A0A2R9BWP8), ENSPPAG00000039642.1 (A0A2R9BYJ5), ENSPPAG00000039777.1 (A0A2R9BZ94), ENSPPAG00000040395.1 (A0A2R9BZQ0), ENSPPAG00000040446.1 (A0A2R9C048), ENSPPAG00000040418.1 (A0A2R9C063), ENSPPAG00000040506.1 (A0A2R9C0D9), ENSPPAG00000040684.1 (A0A2R9C1K6), ENSPPAG00000040743.1 (A0A2R9C2P8), ENSPPAG00000041189.1 (A0A2R9C4I6), ENSPPAG00000040884.1 (A0A2R9C5Q8), ENSPPAG00000040534.1 (A0A2R9C5R6), ENSPPAG00000041287.1 (A0A2R9C5Y6), ENSPPAG00000041104.1 (A0A2R9C796), ENSPPAG00000041622.1 (A0A2R9C7A1), ENSPPAG00000041897.1 (A0A2R9C8V1), ENSPPAG00000042126.1 (A0A2R9CA43), ENSPPAG00000040448.1 (A0A2R9CA58), ENSPPAG00000042358.1 (A0A2R9CBP0), ENSPPAG00000042475.1 (A0A2R9CE67), ENSPPAG00000042832.1 (A0A2R9CEM5), ENSPPAG00000043050.1 (A0A2R9CG06), ENSPPAG00000041388.1 (A0A2R9CGE0), ENSPPAG00000043226.1 (A0A2R9CGV8), ENSPPAG00000042884.1 (A0A2R9CHI7), ENSPPAG00000041604.1 (A0A2R9CHP2), ENSPPAG00000043395.1 (A0A2R9CHW1), ENSPPAG00000042961.1 (A0A2R9CI00), ENSPPAG00000043454.1 (A0A2R9CIF0), ENSPPAG00000043594.1 (A0A2R9CJ65), ENSPPAG00000043607.1 (A0A2R9CJ85), ENSPPAG00000043835.1 (A0A2R9CKP4), ENSPPAG00000044117.1 (A0A2R9CTL4)

Pathway: protein ubiquitination (protein modification) in Pan paniscus.
